Gemmobacter-aquarius (paromita98/RECONSTRUCTION-OF-GENOME-SCALE-METABOLIC-MODEL): acrylate degradation II
Organism: Paragemmobacter aquarius
5 reactions and 4 genes.

reaction | equation | compartment | EC | gene rule | PMID
rxn00674_c0: Propanoate:CoA ligase (AMP-forming) | ATP + CoA + Propionate -> PPi + H+ + AMP + Propionyl-CoA | cytosol | 6.2.1.17 | NZ_CP028918_1_2774099_2775967 or NZ_CP028918_1_3220655_3218724 | -
rxn00986_c0: ATP:propanoate adenylyltransferase | ATP + Propionate -> PPi + Propionyladenylate | cytosol | 6.2.1.17 | NZ_CP028918_1_2774099_2775967 or NZ_CP028918_1_3220655_3218724 | -
rxn00675_c0: Propionyladenylate:CoA propionyltransferase | CoA + Propionyladenylate -> H+ + AMP + Propionyl-CoA | cytosol | 6.2.1.17 | NZ_CP028918_1_2774099_2775967 or NZ_CP028918_1_3220655_3218724 | -
rxn02181_c0: 3-Hydroxypropionyl-CoA hydro-lyase | 3-Hydroxypropanoyl-CoA <-> H2O + Acrylyl-CoA | cytosol | 4.2.1.17 | NZ_CP028918_1_3273665_3275830 | -
rxn00668_c0: propanoyl-CoA:NADP+ 2-oxidoreductase | NADPH + Acrylyl-CoA -> NADP + Propionyl-CoA | cytosol | 1.3.1.84 | NZ_CP028918_1_1338625_1337645 | -